One subsystem of Hypericibacter-adhaerens (paromita98/RECONSTRUCTION-OF-GENOME-SCALE-METABOLIC-MODEL), a genome-scale metabolic model of Hypericibacter adhaerens: 6 reactions.

reaction | equation | compartment | EC | gene rule | PMID
Catechol:oxygen 2,3-oxidoreductase(decyclizing) | O2 + Catechol -> H+ + 2-Hydroxymuconic semialdehyde | cytosol | 1.13.11.2 | - | -
3-Methylcatechol:oxygen 2,3-oxidoreductase(decyclizing) | O2 + 3-Methylcatechol -> H+ + 2-Hydroxy-6-oxo-hept-2,4-dienoate | cytosol | 1.13.11.2 | - | -
4-Methylcatechol:oxygen 2,3-oxidoreductase(decyclizing) | O2 + 4-Methylcatechol -> H+ + 2-Hydroxy-5-methyl-cis,cis-muconic semialdehyde | cytosol | 1.13.11.2 | - | -
rxn03704 | O2 + 3-Vinylcatechol -> H+ + 2-Hydroxy-6-oxoocta-2,4,7-trienoate | cytosol | 1.13.11.2 | - | -
rxn03706 | O2 + 4-Chlorocatechol -> H+ + 5-Chloro-2-hydroxymuconic semialdehyde | cytosol | 1.13.11.2 | - | -
2,3-dihydroxybenzenesulfonate 2,3-dioxygenase | H2O + O2 + 3-Sulfocatechol -> 2 H+ + Sulfite + 2-Hydroxymuconate | cytosol | 1.13.11.2 | - | -

Subsystem: toluene degradation to 2-hydroxypentadienoate I (via o-cresol)